FoF1-type ATP synthase in Helicobacter pylori 26695

Genome GCF_000307795.1 (Campylobacterota); 8 of 12 orthologous groups present.

- AtpA, FoF1-type ATP synthase, alpha subunit (COG0056; EC 7.1.2.2): C694_RS05825 (WP_000080506.1, 503 aa)
- AtpD, FoF1-type ATP synthase, beta subunit (COG0055; EC 7.1.2.2): C694_RS05815 (WP_001863096.1, 466 aa)
- AtpG, FoF1-type ATP synthase, gamma subunit (COG0224; EC 7.1.2.2): C694_RS05820 (WP_000002194.1, 301 aa)
- AtpH, FoF1-type ATP synthase, delta subunit (COG0712; EC 7.1.2.2): C694_RS05830 (WP_001153275.1, 180 aa)
- AtpC, FoF1-type ATP synthase, epsilon subunit (COG0355; EC 7.1.2.2): C694_RS05810 (WP_001863093.1, 123 aa)
- AtpB, FoF1-type ATP synthase, membrane subunit a (COG0356; EC 7.1.2.2): C694_RS04215 (WP_000401225.1, 226 aa)
- AtpF, FoF1-type ATP synthase, membrane subunit b or b' (COG0711; EC 7.1.2.2): C694_RS05835 (WP_000498446.1, 171 aa), C694_RS05840 (WP_001027591.1, 144 aa)
- AtpE, FoF1-type ATP synthase, membrane subunit c/Archaeal/vacuolar-type H+-ATPase, subunit K (COG0636; EC 7.1.2.2): C694_RS06265 (WP_000669967.1, 105 aa)
Not found in this genome: AtpI (COG3312), AtpZ (COG5336), Atp1 (COG5756), AtpR (COG5757)
